L-arginine biosynthesis in Puccinia striiformis f. sp. tritici PST-78

Class: Amino-acid biosynthesis. Proteins placed by automatic annotation (unreviewed entries).

Sub-pathway: N(2)-acetyl-L-ornithine from L-glutamate
Step 1 of 4: amino-acid N-acetyltransferase (EC 2.3.1.1). Genes: PSTG_08337 (A0A0L0VGP7)
  L-glutamate + acetyl-CoA = N-acetyl-L-glutamate + CoA + H(+) [RHEA:24292]
Step 1 of 4: amino-acid N-acetyltransferase (EC 2.3.1.1); glutamate N-acetyltransferase (EC 2.3.1.35). Genes: PSTG_03177 (A0A0L0VWK7)
  L-glutamate + acetyl-CoA = N-acetyl-L-glutamate + CoA + H(+) [RHEA:24292]
  N(2)-acetyl-L-ornithine + L-glutamate = N-acetyl-L-glutamate + L-ornithine [RHEA:15349]

Not placed at a step:
Other members. Genes: PSTG_18961 (A0A0L0UKV1), PSTG_17811 (A0A0L0UNV2), PSTG_17813 (A0A0L0UP69), PSTG_15504 (A0A0L0UVL7), PSTG_14539 (A0A0L0UYE6), PSTG_02831 (A0A0L0VY65)
